Organism: Methanocaldococcus infernus ME. Proteins placed by automatic annotation (unreviewed entries).

Sub-pathway: L-homoserine from L-aspartate
Step 1 of 3: aspartate kinase (EC 2.7.2.4). Genes: Metin_0677 (D5VRZ1)
  L-aspartate + ATP = 4-phospho-L-aspartate + ADP [RHEA:23776]
Step 2 of 3: aspartate-semialdehyde dehydrogenase (EC 1.2.1.11). Genes: asd (Metin_0105, D5VQC4)
  L-aspartate 4-semialdehyde + phosphate + NADP(+) = 4-phospho-L-aspartate + NADPH + H(+) [RHEA:24284]

Not placed at a step:
Other members. Genes: Metin_0011 (D5VU72)

Pathway: L-methionine biosynthesis via de novo pathway (amino-acid biosynthesis) in Methanocaldococcus infernus ME.
